# Nitrogen metabolism - Psychrobacter urativorans
KEGG pathway pur00910
Organism: Psychrobacter urativorans (Prokaryotes > Bacteria > other Gammaproteobacteria > Psychrobacter)
Derived from the reference map by orthology, which does not show that the pathway is active here.
Class: Metabolism > Energy metabolism

The biological process of the nitrogen cycle is a complex interplay among different microorganisms catalyzing different reactions, where nitrogen is found in various oxidation states ranging from +5 in nitrate to -3 in ammonia. The core nitrogen cycle involves four reduction pathways and two oxidation pathways. Nitrogen fixation is the process of reducing atmospheric molecular nitrogen to ammonia, a biologically useful reduced form incorporated into amino acids and other vital compounds. The ability of fixing atmospheric nitrogen by the nitrogenase enzyme complex is present in restricted prokaryotes (diazotrophs). The other reduction pathways are assimilatory nitrate reduction and dissimilatory nitrate reduction both for conversion to ammonia, and denitrification. Denitrification is a respiration in which nitrate or nitrite is reduced as a terminal electron acceptor under low oxygen or anoxic conditions, producing gaseous nitrogen compounds (N2, NO and N2O) to the atmosphere. The two oxidation pathways are nitrification and anaerobic ammonium oxidation (anammox). Nitrification is the oxidation of ammonia (NH3) with oxygen into nitrite followed by the oxidation of nitrite into nitrate. The first step is performed by ammonia-oxidizing microorganisms (e.g., Nitrosomonas and Nitrosococcus) and the second step by nitrite-oxidizing microorganisms (e.g., Nitrobacter). Anammox is a biochemical process of oxidizing ammonium (NH4+) into dinitrogen gas (N2) using nitrite as an electron acceptor. It occurs in the anammoxosome, a membrane bound compartment inside the cytoplasm, of anammox bacteria (e.g., Planctomycetes).

Reactions
- Carbamoyl phosphate => Carbamate. ATP + Carbamate <=> ADP + Carbamoyl phosphate (R01395, EC 2.7.2.2). Catalysed by carbamate kinase: AOC03_11550.
- Ammonia => L-Glutamine. ATP + L-Glutamate + Ammonia <=> ADP + Orthophosphate + L-Glutamine (R00253, EC 6.3.1.2). Catalysed by glutamine synthetase: glnA (AOC03_00380).
- L-Glutamate <=> Ammonia. L-Glutamate + NADP+ + H2O <=> 2-Oxoglutarate + Ammonia + NADPH + H+ (R00248, EC 1.4.1.4). Catalysed by glutamate dehydrogenase (NADP+): AOC03_09405.
- CO2 => HCO3-. HCO3- + H+ <=> CO2 + H2O (R10092, EC 4.2.1.1). Catalysed by carbonic anhydrase: AOC03_05805, AOC03_07645; carbonic anhydrase: AOC03_11855.
- HCO3- + Cyanate => Carbamate. Cyanate + H+ + HCO3- <=> CO2 + Carbamate (R03546, EC 4.2.1.104). Catalysed by cyanate lyase: AOC03_05810.
- 2-Nitropropane => Nitrite. Ethylnitronate + Oxygen + Reduced FMN <=> Acetaldehyde + Nitrite + FMN + H2O (R00025, EC 1.13.12.16). Catalysed by nitronate monooxygenase: AOC03_11600.
